L-tryptophan biosynthesis in Auxenochlorella protothecoides

Class: Amino-acid biosynthesis. Proteins placed by automatic annotation (unreviewed entries).

Sub-pathway: L-tryptophan from chorismate
Step 4 of 5: indole-3-glycerol-phosphate synthase (EC 4.1.1.48). Genes: F751_1192 (A0A087SNW1)
  1-(2-carboxyphenylamino)-1-deoxy-D-ribulose 5-phosphate + H(+) = (1S,2R)-1-C-(indol-3-yl)glycerol 3-phosphate + CO2 + H2O [RHEA:23476]
Step 5 of 5: tryptophan synthase (EC 4.2.1.20). Genes: F751_3692 (A0A087STM1), F751_1638 (A0A087SU58)
  (1S,2R)-1-C-(indol-3-yl)glycerol 3-phosphate + L-serine = D-glyceraldehyde 3-phosphate + L-tryptophan + H2O [RHEA:10532]
